Cell wall > cutin and suberin > biosynthesis regulation > CFL regulator
Arabidopsis thaliana, MapMan bin assignment (Mercator4 X4, Ensembl Plants 39)

Identifier: 21.9.3.3
Parent bin: Cell wall > cutin and suberin > biosynthesis regulation

Genes assigned to this bin (2):
- AT1G28070 (ATP-dependent RNA helicase)
- AT2G33510 (ATP-dependent RNA helicase)
